Pathway: Acarbose and validamycin biosynthesis - Pseudomonas oryzihabitans PRS08-11306
KEGG pathway ppsl00525
Organism: Pseudomonas oryzihabitans PRS08-11306 (Prokaryotes > Bacteria > other Gammaproteobacteria > Pseudomonas)
Derived from the reference map by orthology, which does not show that the pathway is active here.
Class: Metabolism > Biosynthesis of other secondary metabolites

Reactions
D-Glucose 1-phosphate => dTDP-glucose. dTTP + D-Glucose 1-phosphate <=> Diphosphate + dTDP-glucose (R02328, EC 2.7.7.24). Catalysed by glucose-1-phosphate thymidylyltransferase: BJP27_06445.
dTDP-glucose => dTDP-4-oxo-6-deoxy-D-glucose. dTDP-glucose <=> dTDP-4-oxo-6-deoxy-D-glucose + H2O (R06513, EC 4.2.1.46). Catalysed by dTDP-glucose 4,6-dehydratase: BJP27_06450.
